S-adenosylmethioninamine biosynthesis in Colletotrichum nymphaeae SA-01

Class: Amine and polyamine biosynthesis. Proteins placed by automatic annotation (unreviewed entries).

Other members. Genes: CNYM01_10974 (A0A135SYS0)
